# Base excision repair - Olivibacter sp. LS-1
KEGG pathway oli03410
Organism: Olivibacter sp. LS-1 (Prokaryotes > Bacteria > Bacteroidota > Olivibacter)
Genes are placed on KEGG's reference pathway by orthology. The organism may not use every step.
Class: Genetic Information Processing > Replication and repair

Genes:
- nth (FKG96_26345): endonuclease III [K10773; EC 3.2.2.-, 4.2.99.18]
- FKG96_17195: uracil-DNA glycosylase [K03648; EC 3.2.2.27]
- mutY (FKG96_02600): A/G-specific adenine glycosylase [K03575; EC 3.2.2.31]
- FKG96_11030: DNA-3-methyladenine glycosylase [K03652; EC 3.2.2.21]
- FKG96_13980: Fpg/Nei family DNA glycosylase [K10563; EC 3.2.2.23, 4.2.99.18]
- FKG96_23135: DNA-3-methyladenine glycosylase 2 family protein [K01247; EC 3.2.2.21]
- FKG96_04415: DNA-3-methyladenine glycosylase I [K01246; EC 3.2.2.20]
- FKG96_19325: DNA-3-methyladenine glycosylase I [K01246; EC 3.2.2.20]
- xth (FKG96_03895): exodeoxyribonuclease III [K01142; EC 3.1.11.2]
- xth (FKG96_07645): exodeoxyribonuclease III [K01142; EC 3.1.11.2]
- xth (FKG96_18085): exodeoxyribonuclease III [K01142; EC 3.1.11.2]
- xth (FKG96_20520): exodeoxyribonuclease III [K01142; EC 3.1.11.2]
- polA (FKG96_04535): DNA polymerase I [K02335; EC 2.7.7.7]
- recJ (FKG96_00365): single-stranded-DNA-specific exonuclease RecJ [K07462; EC 3.1.-.-]
- ligA (FKG96_24185): DNA ligase (NAD(+)) LigA [K01972; EC 6.5.1.2]
